Fatty acid biosynthesis in Peribacillus asahii

Class: Lipid metabolism. Proteins placed by automatic annotation (unreviewed entries).

Member: beta-ketoacyl-[acyl-carrier-protein] synthase III (EC 2.3.1.180); branched-chain beta-ketoacyl-[acyl-carrier-protein] synthase (EC 2.3.1.300). Genes: fabH (D1953_15760, A0A398B6H2)
  malonyl-[ACP] + acetyl-CoA + H(+) = 3-oxobutanoyl-[ACP] + CO2 + CoA [RHEA:12080]
  2-methylpropanoyl-CoA + malonyl-[ACP] + H(+) = 4-methyl-3-oxopentanoyl-[ACP] + CO2 + CoA [RHEA:42268]
  butanoyl-CoA + malonyl-[ACP] + H(+) = 3-oxohexanoyl-[ACP] + CO2 + CoA [RHEA:42248]
  hexanoyl-CoA + malonyl-[ACP] + H(+) = 3-oxooctanoyl-[ACP] + CO2 + CoA [RHEA:42256]
  3-methylbutanoyl-CoA + malonyl-[ACP] + H(+) = 5-methyl-3-oxohexanoyl-[ACP] + CO2 + CoA [RHEA:42272]
  propanoyl-CoA + malonyl-[ACP] + H(+) = 3-oxopentanoyl-[ACP] + CO2 + CoA [RHEA:42244]
  (2S)-2-methylbutanoyl-CoA + malonyl-[ACP] + H(+) = (4S)-4-methyl-3-oxohexanoyl-[ACP] + CO2 + CoA [RHEA:42276]
  heptanoyl-CoA + malonyl-[ACP] + H(+) = 3-oxononanoyl-[ACP] + CO2 + CoA [RHEA:42260]
  pentanoyl-CoA + malonyl-[ACP] + H(+) = 3-oxoheptanoyl-[ACP] + CO2 + CoA [RHEA:42252]
Member: 3-oxoacyl-[acyl-carrier-protein] reductase (EC 1.1.1.100). Genes: fabG (D1953_16410, A0A398B0W7), fabG (D1953_07815, A0A398BID3)
  a (3R)-hydroxyacyl-[ACP] + NADP(+) = a 3-oxoacyl-[ACP] + NADPH + H(+) [RHEA:17397]
Member: beta-ketoacyl-[acyl-carrier-protein] synthase I (EC 2.3.1.41); beta-ketoacyl-[acyl-carrier-protein] synthase II (EC 2.3.1.179). Genes: fabF (D1953_15765, A0A398B1H4)
  a fatty acyl-[ACP] + malonyl-[ACP] + H(+) = a 3-oxoacyl-[ACP] + holo-[ACP] + CO2 [RHEA:22836]
  (9Z)-hexadecenoyl-[ACP] + malonyl-[ACP] + H(+) = 3-oxo-(11Z)-octadecenoyl-[ACP] + holo-[ACP] + CO2 [RHEA:55040]
Other members. Genes: acpP (D1953_07810, A0A398BAY1), accB (D1953_02005, A0A398BGQ7)
